geranyl diphosphate biosynthesis

Organism: Zea mays M37W
Source: MaizeGDB_E2P2_M37W E2P2 pathway table (computationally predicted pathway/genome database)

Reaction steps:
1. prenyl diphosphate + 3-methylbut-3-en-1-yl diphosphate => geranyl diphosphate + diphosphate (EC 2.5.1.1; GPPSYN-RXN)
   enzyme: dimethylallyltranstransferase, encoded by Zm00032ab111090, Zm00032ab340540

Genes (2): Zm00032ab111090, Zm00032ab340540

Identifier: PWY-5122
Synonyms: GPP biosynthesis
Pathway class: All-trans Polyprenyl Diphosphate Biosynthesis
Linked pathways: 3-methylbut-3-en-1-yl diphosphate -> methylerythritol phosphate pathway I
Evidence in the reference record: experimental

Summary (from the reference record of this pathway):
General Information: geranyl diphosphate (geranyl pyrophosphate, GPP) is the universal precursor of several classes of compounds, including the monoterpenes, a diverse group of compounds crucial for numerous biological roles. In plants monoterpenes are involved in defence against herbivores and pathogens, allelopathic interactions and pollination. Monoterpenes are also amongst the most important constituents of flavorings and fragrances for human consumption and can serve as therapeutic agents in human medicine (for review see [PMID 11069698]). GPP is produced by geranyl pyrophosphate synthases which catalyze the condensation of 3-methylbut-3-en-1-yl diphosphate (isopentenyl pyrophosphate, IPP) with prenyl diphosphate (dimethylallyl pyrophosphate, DMAPP) following a head-to-tail mechanism. In plants GPP is synthesized in plastids; IPP and DMAPP originate from the methylerythritol phosphate pathway I.
